Regulon: Ciclev10011433m.g targets
Species: Citrus clementina
Database: PlantRegMap
Method: promoter scan with the factor's binding motif, no further support

Genes with the motif in their promoter (317):
Ciclev10000022m.g, Ciclev10000037m.g, Ciclev10000059m.g, Ciclev10000111m.g, Ciclev10000156m.g, Ciclev10000182m.g, Ciclev10000191m.g, Ciclev10000225m.g, Ciclev10000468m.g, Ciclev10000685m.g, Ciclev10000692m.g, Ciclev10000789m.g, Ciclev10000790m.g, Ciclev10000795m.g, Ciclev10000839m.g, Ciclev10000891m.g, Ciclev10000944m.g, Ciclev10001042m.g, Ciclev10001133m.g, Ciclev10001384m.g, Ciclev10001454m.g, Ciclev10001468m.g, Ciclev10001597m.g, Ciclev10001627m.g, Ciclev10001638m.g,
Ciclev10001881m.g, Ciclev10002029m.g, Ciclev10002081m.g, Ciclev10002125m.g, Ciclev10002498m.g, Ciclev10002644m.g, Ciclev10002675m.g, Ciclev10002705m.g, Ciclev10002722m.g, Ciclev10002747m.g, Ciclev10002749m.g, Ciclev10002763m.g, Ciclev10003035m.g, Ciclev10003057m.g, Ciclev10003080m.g, Ciclev10003083m.g, Ciclev10003308m.g, Ciclev10003522m.g, Ciclev10003533m.g, Ciclev10003555m.g, Ciclev10003719m.g, Ciclev10003913m.g, Ciclev10003989m.g, Ciclev10004086m.g, Ciclev10004133m.g,
Ciclev10004289m.g, Ciclev10004342m.g, Ciclev10004629m.g, Ciclev10004632m.g, Ciclev10004783m.g, Ciclev10004964m.g, Ciclev10004965m.g, Ciclev10005024m.g, Ciclev10005113m.g, Ciclev10005329m.g, Ciclev10005894m.g, Ciclev10005926m.g, Ciclev10006145m.g, Ciclev10006168m.g, Ciclev10006385m.g, Ciclev10006545m.g, Ciclev10006626m.g, Ciclev10006662m.g, Ciclev10006724m.g, Ciclev10006974m.g, Ciclev10007028m.g, Ciclev10007124m.g, Ciclev10007376m.g, Ciclev10007395m.g, Ciclev10007596m.g,
Ciclev10007657m.g, Ciclev10007731m.g, Ciclev10007906m.g, Ciclev10008182m.g, Ciclev10008518m.g, Ciclev10008571m.g, Ciclev10008607m.g, Ciclev10009455m.g, Ciclev10009550m.g, Ciclev10009715m.g, Ciclev10009872m.g, Ciclev10009909m.g, Ciclev10009970m.g, Ciclev10010027m.g, Ciclev10010127m.g, Ciclev10010159m.g, Ciclev10010222m.g, Ciclev10010245m.g, Ciclev10010289m.g, Ciclev10010321m.g, Ciclev10010410m.g, Ciclev10010499m.g, Ciclev10010651m.g, Ciclev10010810m.g, Ciclev10010889m.g,
Ciclev10010890m.g, Ciclev10010925m.g, Ciclev10010946m.g, Ciclev10011061m.g, Ciclev10011278m.g, Ciclev10011307m.g, Ciclev10011452m.g, Ciclev10011887m.g, Ciclev10011935m.g, Ciclev10012047m.g, Ciclev10012049m.g, Ciclev10012061m.g, Ciclev10012453m.g, Ciclev10012523m.g, Ciclev10012554m.g, Ciclev10012618m.g, Ciclev10012735m.g, Ciclev10012776m.g, Ciclev10012898m.g, Ciclev10013051m.g, Ciclev10013056m.g, Ciclev10013059m.g, Ciclev10013108m.g, Ciclev10013115m.g, Ciclev10013158m.g,
Ciclev10013200m.g, Ciclev10013206m.g, Ciclev10013365m.g, Ciclev10013513m.g, Ciclev10013550m.g, Ciclev10013566m.g, Ciclev10013649m.g, Ciclev10013662m.g, Ciclev10013692m.g, Ciclev10013707m.g, Ciclev10013740m.g, Ciclev10013858m.g, Ciclev10013888m.g, Ciclev10014019m.g, Ciclev10014079m.g, Ciclev10014124m.g, Ciclev10014206m.g, Ciclev10014237m.g, Ciclev10014421m.g, Ciclev10014589m.g, Ciclev10014804m.g, Ciclev10014896m.g, Ciclev10014974m.g, Ciclev10015037m.g, Ciclev10015071m.g,
Ciclev10015214m.g, Ciclev10015263m.g, Ciclev10015426m.g, Ciclev10015566m.g, Ciclev10015679m.g, Ciclev10016098m.g, Ciclev10016443m.g, Ciclev10016448m.g, Ciclev10016775m.g, Ciclev10016900m.g, Ciclev10016959m.g, Ciclev10017041m.g, Ciclev10017176m.g, Ciclev10017290m.g, Ciclev10017424m.g, Ciclev10017586m.g, Ciclev10017637m.g, Ciclev10017712m.g, Ciclev10017753m.g, Ciclev10018024m.g, Ciclev10018232m.g, Ciclev10018283m.g, Ciclev10018446m.g, Ciclev10018525m.g, Ciclev10018583m.g,
Ciclev10018617m.g, Ciclev10018733m.g, Ciclev10018775m.g, Ciclev10018789m.g, Ciclev10018967m.g, Ciclev10019026m.g, Ciclev10019041m.g, Ciclev10019067m.g, Ciclev10019131m.g, Ciclev10019223m.g, Ciclev10019247m.g, Ciclev10019418m.g, Ciclev10019588m.g, Ciclev10019615m.g, Ciclev10019884m.g, Ciclev10019895m.g, Ciclev10019982m.g, Ciclev10020353m.g, Ciclev10020391m.g, Ciclev10020530m.g, Ciclev10020585m.g, Ciclev10020648m.g, Ciclev10020702m.g, Ciclev10021114m.g, Ciclev10021192m.g,
Ciclev10021207m.g, Ciclev10021492m.g, Ciclev10021550m.g, Ciclev10021601m.g, Ciclev10021639m.g, Ciclev10021726m.g, Ciclev10021731m.g, Ciclev10021739m.g, Ciclev10021838m.g, Ciclev10021860m.g, Ciclev10021944m.g, Ciclev10021991m.g, Ciclev10021995m.g, Ciclev10022124m.g, Ciclev10022553m.g, Ciclev10022597m.g, Ciclev10022618m.g, Ciclev10022752m.g, Ciclev10023021m.g, Ciclev10023026m.g, Ciclev10023096m.g, Ciclev10023159m.g, Ciclev10023610m.g, Ciclev10023777m.g, Ciclev10024181m.g,
Ciclev10024314m.g, Ciclev10024355m.g, Ciclev10024446m.g, Ciclev10024465m.g, Ciclev10024520m.g, Ciclev10024651m.g, Ciclev10024724m.g, Ciclev10024775m.g, Ciclev10024907m.g, Ciclev10025039m.g, Ciclev10025359m.g, Ciclev10025365m.g, Ciclev10025447m.g, Ciclev10025459m.g, Ciclev10025492m.g, Ciclev10025496m.g, Ciclev10025550m.g, Ciclev10026090m.g, Ciclev10026305m.g, Ciclev10026307m.g, Ciclev10026425m.g, Ciclev10026517m.g, Ciclev10026570m.g, Ciclev10026739m.g, Ciclev10026860m.g,
Ciclev10027202m.g, Ciclev10027206m.g, Ciclev10027404m.g, Ciclev10027483m.g, Ciclev10027657m.g, Ciclev10027683m.g, Ciclev10028386m.g, Ciclev10028495m.g, Ciclev10028499m.g, Ciclev10028503m.g, Ciclev10028601m.g, Ciclev10028641m.g, Ciclev10028663m.g, Ciclev10028698m.g, Ciclev10028754m.g, Ciclev10029114m.g, Ciclev10029379m.g, Ciclev10029380m.g, Ciclev10029458m.g, Ciclev10029524m.g, Ciclev10029537m.g, Ciclev10029804m.g, Ciclev10029830m.g, Ciclev10029936m.g, Ciclev10029971m.g,
Ciclev10030019m.g, Ciclev10030168m.g, Ciclev10030244m.g, Ciclev10030297m.g, Ciclev10030411m.g, Ciclev10030461m.g, Ciclev10030519m.g, Ciclev10030639m.g, Ciclev10030691m.g, Ciclev10030696m.g, Ciclev10030782m.g, Ciclev10031128m.g, Ciclev10031191m.g, Ciclev10031200m.g, Ciclev10031288m.g, Ciclev10031320m.g, Ciclev10031576m.g, Ciclev10031735m.g, Ciclev10031750m.g, Ciclev10031824m.g, Ciclev10032067m.g, Ciclev10032176m.g, Ciclev10032247m.g, Ciclev10032285m.g, Ciclev10032297m.g,
Ciclev10032432m.g, Ciclev10032468m.g, Ciclev10032490m.g, Ciclev10032714m.g, Ciclev10032828m.g, Ciclev10032899m.g, Ciclev10032938m.g, Ciclev10033102m.g, Ciclev10033106m.g, Ciclev10033303m.g, Ciclev10033597m.g, Ciclev10033617m.g, Ciclev10033657m.g, Ciclev10033661m.g, Ciclev10033811m.g, Ciclev10033911m.g, Ciclev10033926m.g
